Pathway: Nucleotide excision repair - Candidatus Saccharimonas aalborgensis
KEGG pathway saal03420
Organism: Candidatus Saccharimonas aalborgensis (Prokaryotes > Bacteria > Bacteria incertae sedis > Saccharimonas)
The steps and any description are KEGG's general ones. This genome's genes are matched to them by orthology.
Class: Genetic Information Processing > Replication and repair

## Genes
* ligA (L336_0206): DNA ligase, NAD-dependent [K01972; EC 6.5.1.2]
* pcrA (L336_0272): ATP-dependent DNA helicase [K03657; EC 5.6.2.4]
* uvrD (L336_0904): DNA-dependent ATPase I and helicase II [K03657; EC 5.6.2.4]
* uvrA (L336_0250): excinuclease ABC subunit A [K03701]
* uvrB (L336_0080): excinuclease ABC subunit B [K03702]
* L336_0220: excinuclease ABC subunit C [K03703]
